EMBL GEMs Ruminobacter amylophilus DSM 1361: Nucleotides
Organism: Ruminobacter amylophilus DSM 1361
3 reactions and 3 genes.
The model file names no subsystems; reactions are grouped by the subsystem or pathway that their identifiers have in BiGG, VMH, KEGG or MetaCyc, so a group may be only a fragment of its pathway.

1. Adenylate kinase (CPK1)
   CMP + CTP ⇌ 2 CDP  (cytosol)
   Genes: WP_031578959.1

2. Adenylate kinase (CYTK2_1)
   CTP + DCMP ⇌ CDP + DCDP  (cytosol)
   Genes: WP_031578959.1

3. Sulfate adenylyltransferase (SADT), EC 2.7.7.4
   ATP + H+ + Sulfate → Adenosine 5'-phosphosulfate + Diphosphate  (cytosol)
   Genes: WP_031579489.1 and WP_093139921.1

Genes: WP_031578959.1, WP_031579489.1, WP_093139921.1